Anaplerotic Reactions in Muricauda ruestringensis DSM 13258
Subsystem of EMBL GEMs Muricauda ruestringensis DSM 13258, a genome-scale metabolic model of Muricauda ruestringensis DSM 13258. It holds 5 reactions and 6 genes.
The model file names no subsystems; reactions are grouped by the subsystem or pathway that their identifiers have in BiGG, VMH, KEGG or MetaCyc, so a group may be only a fragment of its pathway.

- L-Malate + Nicotinamide adenine dinucleotide phosphate => CO2 + Nicotinamide adenine dinucleotide phosphate - reduced + Pyruvate in the cytosol. Malic enzyme (NADP) (EC 1.1.1.40), encoded by WP_014033187.1.
- H2O + Diphosphate => H+ + 2 Phosphate in the cytosol. Inorganic diphosphatase (EC 3.6.1.1), encoded by WP_014032203.1 or WP_014033265.1.
- H2O + Inorganic triphosphate => H+ + Phosphate + Diphosphate in the cytosol. Inorganic triphosphatase (EC 3.6.1.25), encoded by WP_014032203.1.
- CO2 + H2O + Phosphoenolpyruvate => H+ + Oxaloacetate + Phosphate in the cytosol. Phosphoenolpyruvate carboxylase (EC 4.1.1.31), encoded by WP_014033449.1.
- ATP + Oxaloacetate => ADP + CO2 + Phosphoenolpyruvate in the cytosol. Phosphoenolpyruvate carboxykinase (EC 4.1.1.49), encoded by WP_014031875.1 or WP_014032327.1.

Genes: WP_014033187.1, WP_014032203.1, WP_014033265.1, WP_014033449.1, WP_014031875.1, WP_014032327.1